Cardiolipin biosynthesis

Organism: Corchorus olitorius
Source: Plant Reactome R-COL-1119260; GO: cardiolipin biosynthetic process (GO:0032049)

Inferred computationally, by protein orthology, from the curated rice pathway; names of forms and residue numbers follow that pathway's proteins.

Parent pathway: Fatty acid and lipid metabolism

Steps (the source gives no order):

Reaction 1: CDP-DAG synthesis
Equation: CTP [cytosol] + PA [cytosol] -> CDP-DAG [endoplasmic reticulum membrane] + PPi [cytosol]
Enzyme or catalyst: Homologues of phosphatidate cytidylyltransferase [endoplasmic reticulum membrane], phosphatidate cytidylyltransferase activity (EC 2.7.7.41)
Where:
  PA = phosphatidate(2-)
  CDP-DAG = CDP-diacylglycerol(2-)
  Homologues of phosphatidate cytidylyltransferase = any of A0A1R3KB45, A0A1R3H3F2
Follows, from another pathway: Synthesis of phosphatidic acid (in Phospholipid biosynthesis I)
Leads on, in another pathway, to: Synthesis of phosphatidylserine (in Phospholipid biosynthesis I)

Reaction 2: phosphatidyl-glycerol+CDP-diacylglycerol-->Cardiolipin+CMP
Equation: L-1-phosphatidyl-glycerol [mitochondrial inner membrane] + CDP-DAG [mitochondrial inner membrane] -> cardiolipin [mitochondrial inner membrane] + CMP [mitochondrial matrix]
Enzyme or catalyst: A0A1R3KM55 [mitochondrial inner membrane], cardiolipin synthase activity (EC 2.7.8)
Where:
  L-1-phosphatidyl-glycerol = an L-1-phosphatidyl-glycerol
  CMP = cytidine 5'-monophosphate(2-)

Genes (3): A0A1R3H3F2, A0A1R3KB45, A0A1R3KM55